L-histidine biosynthesis in Haematobacter massiliensis

Class: Amino-acid biosynthesis. Proteins placed by automatic annotation (unreviewed entries).

Sub-pathway: L-histidine from 5-phospho-alpha-D-ribose 1-diphosphate
Step 1 of 9: ATP phosphoribosyltransferase (EC 2.4.2.17). Genes: CN97_13650 (A0A086Y8I4)
  1-(5-phospho-beta-D-ribosyl)-ATP + diphosphate = 5-phospho-alpha-D-ribose 1-diphosphate + ATP [RHEA:18473]
Step 2 of 9: phosphoribosyl-ATP diphosphatase (EC 3.6.1.31). Genes: hisE (CN97_00430, A0A086Y094)
  1-(5-phospho-beta-D-ribosyl)-ATP + H2O = 1-(5-phospho-beta-D-ribosyl)-5'-AMP + diphosphate + H(+) [RHEA:22828]
Step 3 of 9: phosphoribosyl-AMP cyclohydrolase (EC 3.5.4.19); phosphoribosyl-ATP diphosphatase (EC 3.6.1.31). Genes: hisI (CN97_05505, A0A086YC73)
  1-(5-phospho-beta-D-ribosyl)-5'-AMP + H2O = 1-(5-phospho-beta-D-ribosyl)-5-[(5-phospho-beta-D-ribosylamino)methylideneamino]imidazole-4-carboxamide [RHEA:20049]
  1-(5-phospho-beta-D-ribosyl)-ATP + H2O = 1-(5-phospho-beta-D-ribosyl)-5'-AMP + diphosphate + H(+) [RHEA:22828]
Step 4 of 9: 1-(5-phosphoribosyl)-5-[(5-phosphoribosylamino)methylideneamino]imidazole-4-carboxamide isomerase (EC 5.3.1.16). Genes: hisA (CN97_00415, A0A086Y091)
  1-(5-phospho-beta-D-ribosyl)-5-[(5-phospho-beta-D-ribosylamino)methylideneamino]imidazole-4-carboxamide = 5-[(5-phospho-1-deoxy-D-ribulos-1-ylimino)methylamino]-1-(5-phospho-beta-D-ribosyl)imidazole-4-carboxamide [RHEA:15469]
Step 5 of 9: imidazole glycerol-phosphate synthase (EC 4.3.2.10). Genes: hisF (CN97_00425, A0A086Y093)
  5-[(5-phospho-1-deoxy-D-ribulos-1-ylimino)methylamino]-1-(5-phospho-beta-D-ribosyl)imidazole-4-carboxamide + L-glutamine = D-erythro-1-(imidazol-4-yl)glycerol 3-phosphate + 5-amino-1-(5-phospho-beta-D-ribosyl)imidazole-4-carboxamide + L-glutamate + H(+) [RHEA:24793]
Step 5 of 9: imidazole glycerol-phosphate synthase (EC 4.3.2.10); glutaminase (EC 3.5.1.2). Genes: hisH (CN97_00295, A0A086Y070)
  5-[(5-phospho-1-deoxy-D-ribulos-1-ylimino)methylamino]-1-(5-phospho-beta-D-ribosyl)imidazole-4-carboxamide + L-glutamine = D-erythro-1-(imidazol-4-yl)glycerol 3-phosphate + 5-amino-1-(5-phospho-beta-D-ribosyl)imidazole-4-carboxamide + L-glutamate + H(+) [RHEA:24793]
  L-glutamine + H2O = L-glutamate + NH4(+) [RHEA:15889]
Step 6 of 9: imidazoleglycerol-phosphate dehydratase (EC 4.2.1.19). Genes: hisB (CN97_00300, A0A086Y071)
  D-erythro-1-(imidazol-4-yl)glycerol 3-phosphate = 3-(imidazol-4-yl)-2-oxopropyl phosphate + H2O [RHEA:11040]
Step 7 of 9: histidinol-phosphate transaminase (EC 2.6.1.9). Genes: hisC (CN97_16260, A0A086Y4N2), hisC (CN97_12185, A0A086Y7U1)
  L-histidinol phosphate + 2-oxoglutarate = 3-(imidazol-4-yl)-2-oxopropyl phosphate + L-glutamate [RHEA:23744]
Step 9 of 9: histidinol dehydrogenase (EC 1.1.1.23). Genes: hisD (CN97_01975, A0A086XYR8)
  L-histidinol + 2 NAD(+) + H2O = L-histidine + 2 NADH + 3 H(+) [RHEA:20641]
